Organism: Thermosinus carboxydivorans Nor1. Proteins placed by automatic annotation (unreviewed entries).

Member: phosphate propanoyltransferase (EC 2.3.1.222). Genes: TcarDRAFT_0270 (A1HTT5)
  propanoyl-CoA + phosphate = propanoyl phosphate + CoA [RHEA:28046]

Pathway: 1,2-propanediol degradation (polyol metabolism) in Thermosinus carboxydivorans Nor1.
